Organism: Ceratophyllum demersum
Source: MapMan bin assignment (PLAZA 5.0)

Genes assigned to this bin (1):
- CDE04G2879

MapMan bin: Nucleotide metabolism > purines > catabolism > S-allantoin synthase (TTL)
Identifier: 6.1.5.6
Parent bin: Nucleotide metabolism > purines > catabolism
